Pathway: Selenocompound metabolism - Borrelia lusitaniae
KEGG pathway blus00450
Organism: Borrelia lusitaniae (Prokaryotes > Bacteria > Spirochaetota > Borreliella)
Derived from the reference map by orthology, which does not show that the pathway is active here.
Class: Metabolism > Metabolism of other amino acids

Reactions:
L-Selenocysteine => L-Alanine + Hydrogen selenide. L-Selenocysteine + Reduced acceptor <=> Hydrogen selenide + L-Alanine + Acceptor (R03599, EC 4.4.1.16). Catalysed by cysteine desulfurase / selenocysteine lyase: QIA24_01115.
L-Selenomethionine => Selenomethionyl-tRNA(Met). ATP + L-Selenomethionine + tRNA(Met) <=> AMP + Diphosphate + Selenomethionyl-tRNA(Met) (R04773, EC 6.1.1.10). Catalysed by methionyl-tRNA synthetase: metG (QIA24_03630).
Selenite => Hydrogen selenide. Hydrogen selenide + 3 NADP+ + 3 H2O <=> Selenite + 3 NADPH + 5 H+ (R03596, EC 1.8.1.9). Catalysed by thioredoxin reductase (NADPH): trxB (QIA24_03275).
Methylselenic acid => Methaneselenol. 2 NADPH + 2 H+ + Methylselenic acid <=> 2 NADP+ + 2 H2O + Methaneselenol (R09372, EC 1.8.1.9). Catalysed by thioredoxin reductase (NADPH): trxB.
